Vitamin B6 metabolism - Thermotoga maritima MSB8
KEGG pathway tmm00750
Organism: Thermotoga maritima MSB8 (Prokaryotes > Bacteria > Thermotogota > Thermotoga)
Genes are placed on KEGG's reference pathway by orthology. The organism may not use every step.
Class: Metabolism > Metabolism of cofactors and vitamins

## Reactions
* D-Ribose 5-phosphate + D-Glyceraldehyde 3-phosphate + L-Glutamine => Pyridoxal phosphate. D-Ribose 5-phosphate + D-Glyceraldehyde 3-phosphate + L-Glutamine <=> Pyridoxal phosphate + L-Glutamate + 3 H2O + Orthophosphate (R10089, EC 4.3.3.6). Catalysed by pyridoxal 5'-phosphate synthase pdxS subunit: Tmari_0470; pyridoxal 5'-phosphate synthase pdxT subunit: Tmari_0469.
* O-Phospho-4-hydroxy-L-threonine => 4-Hydroxy-L-threonine. O-Phospho-4-hydroxy-L-threonine + H2O <=> 4-Hydroxy-L-threonine + Orthophosphate (R05086, EC 4.2.3.1). Catalysed by threonine synthase: Tmari_0543.

## Modules complete in this genome
* Pyridoxal phosphate biosynthesis, R5P + glyceraldehyde-3P + glutamine => pyridoxal-P (M00916)
